Cytoskeleton organisation > microtubular network > alpha-beta-Tubulin heterodimer
Anthoceros agrestis, MapMan bin assignment (PLAZA 5.0)

Identifier: 20.1.1
Parent bin: Cytoskeleton organisation > microtubular network
Child terms with annotated genes: Cytoskeleton organisation > microtubular network > alpha-beta-Tubulin heterodimer > component alpha-Tubulin (7); Cytoskeleton organisation > microtubular network > alpha-beta-Tubulin heterodimer > component beta-Tubulin (5)

Cytoskeleton organisation > microtubular network > alpha-beta-Tubulin heterodimer > component alpha-Tubulin (7):
AagrBONN_evm.TU.Sc2ySwM_117.2590, AagrBONN_evm.TU.Sc2ySwM_117.901, AagrBONN_evm.TU.Sc2ySwM_368.2169, AagrBONN_evm.TU.Sc2ySwM_368.2734, AagrBONN_evm.TU.Sc2ySwM_228.4133, AagrBONN_evm.TU.Sc2ySwM_362.2666, AagrBONN_evm.TU.Sc2ySwM_228.3888

Cytoskeleton organisation > microtubular network > alpha-beta-Tubulin heterodimer > component beta-Tubulin (5):
- AagrBONN_evm.TU.Sc2ySwM_228.1091
- AagrBONN_evm.TU.Sc2ySwM_344.3365
- AagrBONN_evm.TU.Sc2ySwM_344.3383
- AagrBONN_evm.TU.Sc2ySwM_344.3384
- AagrBONN_evm.TU.Sc2ySwM_344.3765
